# Peroxisome - Cupriavidus pinatubonensis JMP134
KEGG pathway reu04146
Organism: Cupriavidus pinatubonensis JMP134 (Prokaryotes > Bacteria > Betaproteobacteria > Cupriavidus)
Derived from the reference map by orthology, which does not show that the pathway is active here.
Class: Cellular Processes > Transport and catabolism

Peroxisomes are essential organelles that play a key role in redox signalling and lipid homeostasis. They contribute to many crucial metabolic processes such as fatty acid oxidation, biosynthesis of ether lipids and free radical detoxification. The biogenesis of peroxisomes starts with the early peroxins PEX3, PEX16 and PEX19 and proceeds via several steps. The import of membrane proteins into peroxisomes needs PEX19 for recognition, targeting and insertion via docking at PEX3. Matrix proteins in the cytosol are recognized by peroxisomal targeting signals (PTS) and transported to the docking complex at the peroxisomal membrane. Peroxisomes' deficiencies lead to severe and often fatal inherited peroxisomal disorders (PD). PDs are usually classified in two groups. The first group is disorders of peroxisome biogenesis which include Zellweger syndrome, and the second group is single peroxisomal enzyme deficiencies.

## Genes
Reut_A0520: L-carnitine dehydratase/bile acid-inducible protein F [K01796; EC 5.1.99.4]
Reut_A1829: conserved hypothetical protein [K01796; EC 5.1.99.4]
Reut_B3876: L-carnitine dehydratase/bile acid-inducible protein F [K01796; EC 5.1.99.4]
Reut_B4552: L-carnitine dehydratase/bile acid-inducible protein F [K01796; EC 5.1.99.4]
Reut_A0260: AMP-dependent synthetase and ligase [K01897; EC 6.2.1.3]
Reut_A2994: AMP-dependent synthetase and ligase [K01897; EC 6.2.1.3]
Reut_A2996: AMP-dependent synthetase and ligase [K01897; EC 6.2.1.3]
Reut_A3057: AMP-dependent synthetase and ligase [K01897; EC 6.2.1.3]
Reut_B3536: AMP-dependent synthetase and ligase [K01897; EC 6.2.1.3]
Reut_B3549: AMP-dependent synthetase and ligase [K01897; EC 6.2.1.3]
Reut_B4155: AMP-dependent synthetase and ligase [K01897; EC 6.2.1.3]
Reut_B4758: AMP-dependent synthetase and ligase [K01897; EC 6.2.1.3]
Reut_C6065: AMP-dependent synthetase and ligase [K01897; EC 6.2.1.3]
Reut_C6175: AMP-dependent synthetase and ligase [K01897; EC 6.2.1.3]
Reut_C6185: AMP-dependent synthetase and ligase [K01897; EC 6.2.1.3]
Reut_D6480: AMP-dependent synthetase and ligase [K01897; EC 6.2.1.3]
Reut_A0645: Malonyl-CoA decarboxylase [K01578; EC 4.1.1.9]
Reut_B5140: Aminotransferase, class V [K00830; EC 2.6.1.44, 2.6.1.45, 2.6.1.51]
Reut_A2756: isocitrate dehydrogenase (NADP) [K00031; EC 1.1.1.42]
Reut_B4201: Isocitrate dehydrogenase NADP-dependent, monomeric type [K00031; EC 1.1.1.42]
Reut_A0153: hydroxymethylglutaryl-CoA lyase [K01640; EC 4.1.3.4]
Reut_A1462: hydroxymethylglutaryl-CoA lyase [K01640; EC 4.1.3.4]
Reut_A2107: hydroxymethylglutaryl-CoA lyase [K01640; EC 4.1.3.4]
Reut_B4194: hydroxymethylglutaryl-CoA lyase [K01640; EC 4.1.3.4]
Reut_C6248: hydroxymethylglutaryl-CoA lyase [K01640; EC 4.1.3.4]
Reut_B4338: Copper/Zinc superoxide dismutase [K04565; EC 1.15.1.1]
Reut_A0597: Superoxide dismutase [K04564; EC 1.15.1.1]
